Mureine biosynthesis in Lapidilactobacillus dextrinicus LH506

Genome GCF_008831385.1 (Bacilli); 11 of 11 orthologous groups present.

- MurA, UDP-N-acetylglucosamine enolpyruvyl transferase (COG0766; EC 2.5.1.7): LH506_RS02270 (WP_057753766.1, 441 aa), LH506_RS02705 (WP_057753515.1, 440 aa)
- MurB, UDP-N-acetylmuramate dehydrogenase (COG0812; 1.3.1.98): LH506_RS03870 (WP_083479528.1, 304 aa)
- MurC, UDP-N-acetylmuramate-alanine ligase (COG0773; EC 6.3.2.8): LH506_RS06765 (WP_057757819.1, 437 aa)
- MurD, UDP-N-acetylmuramoylalanine-D-glutamate ligase (COG0771; EC 6.3.2.9): LH506_RS07750 (WP_057757568.1, 461 aa)
- MurE, UDP-N-acetylmuramyl tripeptide synthase (COG0769; EC 6.3.2.13): LH506_RS02190 (WP_057753813.1, 448 aa), LH506_RS08715 (WP_057756112.1, 494 aa), LH506_RS08765 (WP_057756136.1, 516 aa)
- MurF, UDP-N-acetylmuramyl pentapeptide synthase (COG0770; EC 6.3.2.10): LH506_RS02725 (WP_057753503.1, 457 aa)
- Rfe, UDP-N-acetylmuramyl pentapeptide phosphotransferase/UDP-N-acetylglucosamine-1-phosphate transferase (COG0472; EC 2.7.8.13): LH506_RS01720 (WP_083479485.1, 362 aa), LH506_RS07755 (WP_057757571.1, 321 aa)
- MurG, UDP-N-acetylglucosamine:LPS N-acetylglucosamine transferase (COG0707; EC 2.4.1.227): LH506_RS07745 (WP_057757565.1, 370 aa)
- MurI, Glutamate racemase (COG0796; EC 5.1.1.3): LH506_RS08735 (WP_057756124.1, 59 aa)
- DdlA, D-alanine-D-alanine ligase (COG1181; EC 6.3.2.4): LH506_RS02720 (WP_057753506.1, 364 aa)
- Alr, Alanine racemase (COG0787; EC 5.1.1.1): LH506_RS02740 (WP_057753494.1, 377 aa)
